# Sphingolipid metabolism - Gloeobacter violaceus
KEGG pathway gvi00600
Organism: Gloeobacter violaceus (Prokaryotes > Bacteria > Cyanobacteriota > Gloeobacter)
Genes are placed on KEGG's reference pathway by orthology. The organism may not use every step.
Class: Metabolism > Lipid metabolism

## Reactions
  Glucosylceramide => N-Acylsphingosine. Glucosylceramide + H2O <=> D-Glucose + N-Acylsphingosine (R01498, EC 3.2.1.45). Catalysed by non-lysosomal glucosylceramidase: ORF_ID:gll2460 (gll2460).
  D-Glucosylsphingosine => Sphingosine. D-Glucosylsphingosine + H2O <=> D-Glucose + Sphingosine (R13178, EC 3.2.1.45). Catalysed by non-lysosomal glucosylceramidase: ORF_ID:gll2460.
